CTP biosynthesis via de novo pathway in Nesterenkonia sandarakina

Class: Pyrimidine metabolism. Proteins placed by automatic annotation (unreviewed entries).

Sub-pathway: UDP from UMP (UMPK route)
Step 1 of 1: UMP kinase (EC 2.7.4.22). Genes: pyrH (AVL63_01955, A0A0W8IG11)
  UMP + ATP = UDP + ADP [RHEA:24400]

Sub-pathway: CTP from UDP
Step 2 of 2: CTP synthase (glutamine hydrolyzing) (EC 6.3.4.2). Genes: pyrG (AVL63_03770, A0A0W8ID07)
  UTP + L-glutamine + ATP + H2O = CTP + L-glutamate + ADP + phosphate + 2 H(+) [RHEA:26426]
  L-glutamine + H2O = L-glutamate + NH4(+) [RHEA:15889]
  UTP + NH4(+) + ATP = CTP + ADP + phosphate + 2 H(+) [RHEA:16597]
